L-threonine degradation via oxydo-reductase pathway in Reichenbachiella faecimaris

Class: Amino-acid degradation. Proteins placed by automatic annotation (unreviewed entries).

Sub-pathway: glycine from L-threonine
Step 2 of 2: glycine C-acetyltransferase (EC 2.3.1.29). Genes: kbl (SAMN04488029_1882, A0A1W2GCD1)
  glycine + acetyl-CoA = (2S)-2-amino-3-oxobutanoate + CoA [RHEA:20736]
